# Chromatin organisation > nucleosome remodeling > SWR1 chromatin remodeling complex

Organism: Brassica napus
Source: MapMan bin assignment (PLAZA 5.0)

Chromatin organisation > nucleosome remodeling > SWR1 chromatin remodeling complex > ATPase component PIE1 (2):
- A05p36660
- C05p55090

Chromatin organisation > nucleosome remodeling > SWR1 chromatin remodeling complex > component SWC2 (2):
- A05p09120
- C04p11290

Chromatin organisation > nucleosome remodeling > SWR1 chromatin remodeling complex > component SWC6 (9):
A03p12230, C04p57300, C03p14340, A07p13430, A08p25520, A10p15820, C01p13430, C09p50330, C01p12950

Chromatin organisation > nucleosome remodeling > SWR1 chromatin remodeling complex > component ARP6 (2):
A08p00110, C03p93390

Chromatin organisation > nucleosome remodeling > SWR1 chromatin remodeling complex > helicase component RVB (9):
- A03p10690
- A06p32790
- A10p18490
- BNapus_Darmor_BZH_scaffold_38p00730
- C02p10820
- C03p12300
- C03p59680
- C09p54240
- C09p54310

Chromatin organisation > nucleosome remodeling > SWR1 chromatin remodeling complex > methylation reader component MBD9 (2):
A05p44550, C09p75140

Chromatin organisation > nucleosome remodeling > SWR1 chromatin remodeling complex > SWR1/NuA4-complexes shared module (15):
- A08p30410
- C04p39510
- C07p28700
- C07p04970
- C04p39500
- C04p72630
- A06p14500
- C04p39490
- A06p46510
- C05p16720
- A07p02670
- C04p00700
- A05p00620
- C08p18620
- A04p34860

Identifier: 12.4.4
Parent bin: Chromatin organisation > nucleosome remodeling
Child terms with annotated genes: Chromatin organisation > nucleosome remodeling > SWR1 chromatin remodeling complex > ATPase component PIE1 (2); Chromatin organisation > nucleosome remodeling > SWR1 chromatin remodeling complex > component SWC2 (2); Chromatin organisation > nucleosome remodeling > SWR1 chromatin remodeling complex > component SWC6 (9); Chromatin organisation > nucleosome remodeling > SWR1 chromatin remodeling complex > component ARP6 (2); Chromatin organisation > nucleosome remodeling > SWR1 chromatin remodeling complex > helicase component RVB (9); Chromatin organisation > nucleosome remodeling > SWR1 chromatin remodeling complex > methylation reader component MBD9 (2); Chromatin organisation > nucleosome remodeling > SWR1 chromatin remodeling complex > SWR1/NuA4-complexes shared module (15)
